# RNA degradation - Streptomyces dengpaensis
KEGG pathway sdx03018
Organism: Streptomyces dengpaensis (Prokaryotes > Bacteria > Actinomycetota > Streptomyces)
Derived from the reference map by orthology, which does not show that the pathway is active here.
Class: Genetic Information Processing > Folding, sorting and degradation

Genes:
  C4B68_26800: ribonuclease E/G [K08300; EC 3.1.26.12]
  C4B68_23725: phosphopyruvate hydratase [K01689; EC 4.2.1.11]
  C4B68_10645: polyribonucleotide nucleotidyltransferase [K00962; EC 2.7.7.8]
  C4B68_02020: heavy metal transporter [K05592; EC 5.6.2.7]
  C4B68_10200: recombinase RecQ [K03654; EC 5.6.2.4]
  recQ (C4B68_16720): DNA helicase RecQ [K03654; EC 5.6.2.4]
  C4B68_12520: transcription termination factor Rho [K03628]
  C4B68_36620: transcription termination factor Rho [K03628]
  C4B68_10605: ribonuclease J [K12574; EC 3.1.-.-]
  C4B68_06290: molecular chaperone DnaK [K04043]
  C4B68_18735: molecular chaperone DnaK [K04043]
  groL (C4B68_15930): chaperonin GroEL [K04077; EC 5.6.1.7]
  groL (C4B68_22230): chaperonin GroEL [K04077; EC 5.6.1.7]
  C4B68_21705: RNA degradosome polyphosphate kinase [K00937; EC 2.7.4.1]
  ppk2 (C4B68_08035): polyphosphate kinase 2 [K22468; EC 2.7.4.34]
  ppk2 (C4B68_35020): polyphosphate kinase 2 [K22468; EC 2.7.4.34]
  C4B68_20095: CCA tRNA nucleotidyltransferase [K00974; EC 2.7.7.72, 3.1.3.-, 3.1.4.-]
